Mycolic acid biosynthesis - Hydrogenovibrio thermophilus
KEGG pathway htr00074
Organism: Hydrogenovibrio thermophilus (Prokaryotes > Bacteria > other Gammaproteobacteria > Hydrogenovibrio)
Projected from a reference pathway through KEGG orthologs, so not all of it need apply to this organism.
Class: Metabolism > Lipid metabolism

Mycolic acids are alpha-alkyl, beta-hydroxy long-chain fatty acids, which are essential components of the cell walls of mycobacteria and related bacteria such as Nocardia and Rhodococcus. The structures of mycolic acids are composed of a meromycolic chain and an alpha-branch. Functional groups and carbon chain lengths vary depending on the genus, species and strain levels of bacteria. Corynebacteria also synthesize mycolic acids, called corynomycolic acids, which are shorter and less modified than mycobacterial mycolic acids. In mycobacteria, the biosynthetic pathway starts with de novo synthesis and elongation of fatty acids by FAS I and FAS II, respectively. FAS II products undergo further elongation, desaturation and modification to produce meromycolic acids, while carboxylation of very-long-chain acyl-CoA further elongated by FAS I yields carboxyacyl-CoA (alpha-branch). Mycolic beta-ketoester formed by condensation of the activated meromycolic chain and the carboxylated acyl chain, upon reduction, leads to the mature mycolate, TMM (trehalose monomycolate). Mycolyltransferase (Ag85) then catalyzes the transfer of a mycolate from TMM to the cell wall arabinogalactan and to other TMMs to form mAGP and TDM (trehalose dimycolate), respectively.

## Reactions
- Malonyl-CoA + Acyl-carrier protein => Malonyl-[acyl-carrier protein]. Malonyl-CoA + Acyl-carrier protein <=> CoA + Malonyl-[acyl-carrier protein] (R01626, EC 2.3.1.39). Catalysed by [acyl-carrier-protein] S-malonyltransferase: fabD (EPV75_03990).
- Apo-[acyl-carrier protein] => Acyl-carrier protein. CoA + Apo-[acyl-carrier protein] <=> Adenosine 3',5'-bisphosphate + Acyl-carrier protein (R01625, EC 2.7.8.7). Catalysed by holo-[acyl-carrier protein] synthase: EPV75_04160.

## Other genes on the map
- EPV75_00200: acyl carrier protein [K02078]
- EPV75_04000: acyl carrier protein [K02078]
